Protein glycosylation in Thermomonospora cellulosilytica

Class: Protein modification. Proteins placed by automatic annotation (unreviewed entries).

Other members. Genes: HNR21_002401 (A0A7W3MX29)
